Organism: Malassezia vespertilionis. Proteins placed by automatic annotation (unreviewed entries).

Sub-pathway: S-methyl-5-thio-alpha-D-ribose 1-phosphate from S-methyl-5'-thioadenosine (phosphorylase route)
Step 1 of 1: S-methyl-5'-thioadenosine phosphorylase (EC 2.4.2.28). Genes: MEU1 (MVES_000900, A0A2N1JED5)
  S-methyl-5'-thioadenosine + phosphate = 5-(methylsulfanyl)-alpha-D-ribose 1-phosphate + adenine [RHEA:11852]

Pathway: L-methionine biosynthesis via salvage pathway (amino-acid biosynthesis) in Malassezia vespertilionis.
